Saccharomyces cerevisiae YJM1450
================================

Carbohydrate-active enzymes of this genome, by CAZy family (locus or protein name [GenBank protein]).
Taxonomy ID: 1294376
Lineage: cellular organisms; Eukaryota; Opisthokonta; Fungi; Dikarya; Ascomycota; saccharomyceta; Saccharomycotina; Saccharomycetes; Saccharomycetales; Saccharomycetaceae; Saccharomyces; Saccharomyces cerevisiae
Glycoside Hydrolases (GH) in 50 proteins; GlycosylTransferases (GT) in 67 proteins; Carbohydrate Esterases (CE) in 2 proteins; Auxiliary Activitys (AA) in 6 proteins; Carbohydrate-Binding Modules (CBM) in 14 proteins

GH5 (5): H824_YJM1450B00164 [AJP86252.1]; H824_YJM1450I00182 [AJR51714.1]; H824_YJM1450O00336 (Spr1) [AJU09230.1]; H824_YJM1450D00426 (Exg2) [AJV12571.1]; H824_YJM1450L05129 (Exg1) [AJV66475.1]
GH13 (3): H824_YJM1450B00408 (Mal32) [AJP86483.1]; H824_YJM1450J00005 (Ima5) [AJR71615.1]; H824_YJM1450O00005 (Ima2) [AJU08934.1]
GH13+GH133 (1): H824_YJM1450P00459 (Gdb1) [AJW10307.1]
GH15 (1): H824_YJM1450I00076 (Sga1) [AJR51619.1]
GH16 (3): H824_YJM1450G00458 (Crh1) [AJS03441.1]; H824_YJM1450G00404 (Skn1) [AJS03396.1]; H824_YJM1450P00432 (Kre6) [AJW10283.1]
GH17 (4): H824_YJM1450G00550 (Bgl2) [AJS03526.1]; H824_YJM1450G00232 (Scw11) [AJS03239.1]; H824_YJM1450G00547 (Scw4) [AJS03523.1]; H824_YJM1450M00463 (Scw10) [AJS96194.1]
GH18 (1): H824_YJM1450D00535 (Cts2) [AJV12670.1]
GH18+CBM19 (1): H824_YJM1450L05116 (Cts1) [AJV66462.1]
GH28 (1): H824_YJM1450J00364 (Pgu1) [AJR71938.1]
GH31 (1): H824_YJM1450B00336 (Rot2) [AJP86418.1]
GH37 (2): H824_YJM1450B00109 (Nth2) [AJP86203.1]; H824_YJM1450D00238 (Nth1) [AJV12398.1]
GH38 (1): H824_YJM1450G00107 (Ams1) [AJS03127.1]
GH47 (3): H824_YJM1450J00343 (Mns1) [AJR71917.1]; H824_YJM1450H00270 (Mnl1) [AJU22030.1]; H824_YJM1450L00120 (Mnl2) [AJV66272.1]
GH63 (1): H824_YJM1450G00233 (Cwh41) [AJS03240.1]
GH65 (1): H824_YJM1450P00303 (Ath1) [AJW10168.1]
GH72 (2): H824_YJM1450O00029 (Gas4) [AJU08956.1]; H824_YJM1450O00114 (Gas5) [AJU09031.1]
GH72+CBM43 (2): H824_YJM1450M00465 (Gas1) [AJS96196.1]; H824_YJM1450L05174 (Gas2) [AJV66510.1]
GH76 (2): H824_YJM1450M00390 (Dfg5) [AJS96126.1]; H824_YJM1450K00176 (Dcw1) [AJS53458.1]
GH81 (2): H824_YJM1450N00395 (Dse4) [AJT30499.1]; H824_YJM1450L00200 (Acf2) [AJV66347.1]
GH132 (5): H824_YJM1450J00097 (Nca3) [AJR71702.1]; H824_YJM1450I00050 (Sim1) [AJR51596.1]; H824_YJM1450M00398 [AJS96133.1]; H824_YJM1450N00256 (Sun4) [AJT30376.1]; H824_YJM1450K00266 (Uth1) [AJS53540.1]
GHnc (5): H824_YJM1450B00187 (Ecm33) [AJP86274.1]; H824_YJM1450C00024 (Sps22) [AJQ35088.1]; H824_YJM1450M00346 [AJS96084.1]; H824_YJM1450D00291 (Pst1) [AJV12446.1]; H824_YJM1450D00680 (Sps2) [AJV12809.1]
GT1 (3): H824_YJM1450B00180 (Alg14) [AJP86267.1]; H824_YJM1450G00213 (Alg13) [AJS03223.1]; H824_YJM1450L05025 (Atg26) [AJV66377.1]
GT2 (5): H824_YJM1450B00145 (Chs2) [AJP86235.1]; H824_YJM1450B00130 (Chs3) [AJP86222.1]; H824_YJM1450N00133 (Chs1) [AJT30256.1]; H824_YJM1450P00458 (Dpm1) [AJW10306.1]; H824_YJM1450P00053 (Alg5) [AJW09930.1]
GT3 (2): H824_YJM1450F00082 (Gsy1) [AJV25033.1]; H824_YJM1450L05089 (Gsy2) [AJV66436.1]
GT4 (3): H824_YJM1450G00195 (Alg2) [AJS03208.1]; H824_YJM1450N00273 (Alg11) [AJT30391.1]; H824_YJM1450P00105 (Spt14) [AJW09980.1]
GT8 (2): H824_YJM1450J00076 (Glg2) [AJR71681.1]; H824_YJM1450O00462 (Gnt1) [AJU09347.1]
GT15 (9): H824_YJM1450B00314 (Ktr3) [AJP86398.1]; H824_YJM1450B00306 (Ktr4) [AJP86390.1]; H824_YJM1450J00074 (Yur1) [AJR71679.1]; H824_YJM1450I00091 (Ktr7) [AJR51631.1]; H824_YJM1450N00296 (Ktr5) [AJT30410.1]; H824_YJM1450K00284 (Ktr2) [AJS53558.1]; H824_YJM1450O00247 (Ktr1) [AJU09148.1]; H824_YJM1450D00643 (Kre2) [AJV12774.1]; H824_YJM1450P00226 (Ktr6) [AJW10095.1]
GT20 (4): H824_YJM1450B00234 (Tps1) [AJP86319.1]; H824_YJM1450M00416 (Tps3) [AJS96149.1]; H824_YJM1450M00034 (Tsl1) [AJS95805.1]; H824_YJM1450D00312 (Tps2) [AJV12465.1]
GT22 (4): H824_YJM1450G00119 (Gpi10) [AJS03139.1]; H824_YJM1450N00355 (Alg12) [AJT30463.1]; H824_YJM1450N00110 (Alg9) [AJT30234.1]; H824_YJM1450O00294 (Smp3) [AJU09192.1]
GT24 (1): H824_YJM1450O00475 (Kre5) [AJU09360.1]
GT32 (4): H824_YJM1450B00268 (Csh1) [AJP86352.1]; H824_YJM1450J00289 (Hoc1) [AJR71867.1]; H824_YJM1450G00222 (Och1) [AJS03230.1]; H824_YJM1450P00222 (Sur1) [AJW10092.1]
GT33 (1): H824_YJM1450B00220 (Alg1) [AJP86305.1]
GT34 (2): H824_YJM1450J00033 (Mnn11) [AJR71641.1]; H824_YJM1450D00410 (Mnn10) [AJV12556.1]
GT35 (1): H824_YJM1450P00435 (Gph1) [AJW10285.1]
GT39 (7): H824_YJM1450A00041 (Pmt2) [AJO97930.1]; H824_YJM1450J00356 (Pmt4) [AJR71930.1]; H824_YJM1450G00468 (Pmt6) [AJS03449.1]; H824_YJM1450O00463 (Pmt3) [AJU09348.1]; H824_YJM1450D00148 (Pmt5) [AJV12317.1]; H824_YJM1450D00147 (Pmt1) [AJV12316.1]; H824_YJM1450D00470 [AJV12611.1]
GT48 (3): H824_YJM1450G00292 (Gsc2) [AJS03295.1]; H824_YJM1450M00464 (Fks3) [AJS96195.1]; H824_YJM1450L05173 (Fks1) [AJV66509.1]
GT50 (1): H824_YJM1450J00232 (Gpi14) [AJR71817.1]
GT57 (2): H824_YJM1450O00148 (Alg6) [AJU09060.1]; H824_YJM1450O00215 (Alg8) [AJU09120.1]
GT58 (1): H824_YJM1450B00027 (Alg3) [AJP86125.1]
GT59 (1): H824_YJM1450G00498 (Die2) [AJS03475.1]
GT62 (3): H824_YJM1450M00017 (Van1) [AJS95790.1]; H824_YJM1450P00229 (Mnn9) [AJW10098.1]; H824_YJM1450E00039 (Anp1) [AJU54161.1]
GT66 (1): H824_YJM1450G00237 (Stt3) [AJS03244.1]
GT71 (6): H824_YJM1450B00122 (Mnn2) [AJP86215.1]; H824_YJM1450J00030 (Mnn5) [AJR71638.1]; H824_YJM1450I00159 (Mnt3) [AJR51693.1]; H824_YJM1450G00007 (Mnt2) [AJS03034.1]; H824_YJM1450N00388 (Mnt4) [AJT30493.1]; H824_YJM1450E00070 (Mnn1) [AJU54184.1]
GT76 (1): H824_YJM1450B00112 (Gpi18) [AJP86206.1]
CE4 (2): H824_YJM1450L05139 (Cda2) [AJV66483.1]; H824_YJM1450L05137 (Cda1) [AJV66481.1]
AA1 (3): H824_YJM1450M00201 (Fet3) [AJS95950.1]; H824_YJM1450D00665 (Gmc1) [AJV12796.1]; H824_YJM1450F00020 (Fet5) [AJV24981.1]
AA6 (3): H824_YJM1450B00159 (Rfs1) [AJP86248.1]; H824_YJM1450C00069 (Ycp4) [AJQ35129.1]; H824_YJM1450D00267 (Pst2) [AJV12425.1]
CBM18+GH16 (2): H824_YJM1450L05047 (Crr1) [AJV66399.1]; H824_YJM1450E00035 (Utr2) [AJU54157.1]
CBM21 (4): H824_YJM1450I00128 (Pig2) [AJR51665.1]; H824_YJM1450O00323 (Gac1) [AJU09220.1]; H824_YJM1450L05105 (Pig1) [AJV66451.1]; H824_YJM1450E00134 (Gip2) [AJU54243.1]
CBM48 (5): H824_YJM1450G00054 (Sip2) [AJS03080.1]; H824_YJM1450N00150 (Mdg1) [AJT30273.1]; H824_YJM1450H00210 (Crp1) [AJU21974.1]; H824_YJM1450P00094 (Uip4) [AJW09970.1]; H824_YJM1450E00102 (Gal83) [AJU54213.1]